Organism: Lupinus albus
Source: MapMan bin assignment (PLAZA 5.0)

Genes assigned to this bin (6):
Lalb_Chr25g0284371, Lalb_Chr20g0108431, Lalb_Chr24g0396011, Lalb_Chr03g0031891, Lalb_Chr08g0233471, Lalb_Chr19g0133171

MapMan bin: Lipid metabolism > lipid trafficking > endoplasmic reticulum-plastid lipid transfer > phospholipid transverse translocation > ALA-ALIS flippase complex > regulatory component ALIS
Identifier: 5.8.2.1.1.2
Parent bin: Lipid metabolism > lipid trafficking > endoplasmic reticulum-plastid lipid transfer > phospholipid transverse translocation > ALA-ALIS flippase complex
